Glycine biosynthesis in Pseudohaemophilus paraphrohaemolyticus

Class: Amino-acid biosynthesis. Proteins placed by automatic annotation (unreviewed entries).

Sub-pathway: glycine from L-serine
Step 1 of 1: glycine hydroxymethyltransferase (EC 2.1.2.1). Genes: glyA (DPV92_07160, A0A369ZM42)
  (6R)-5,10-methylene-5,6,7,8-tetrahydrofolate + glycine + H2O = (6S)-5,6,7,8-tetrahydrofolate + L-serine [RHEA:15481]
